Organism: Chlamydomonas reinhardtii
Source: MapMan bin assignment (PLAZA 5.0)

Microtubular network (49):
CHLRE_01g019150v5, CHLRE_01g036800v5, CHLRE_02g073750v5, CHLRE_02g107050v5, CHLRE_02g107350v5, CHLRE_02g141606v5, CHLRE_03g145107v5, CHLRE_03g145127v5, CHLRE_03g164050v5, CHLRE_03g168800v5, CHLRE_03g181150v5, CHLRE_03g190950v5, CHLRE_03g200600v5, CHLRE_03g202000v5, CHLRE_04g216850v5, CHLRE_05g233100v5, CHLRE_05g244250v5, CHLRE_06g250300v5, CHLRE_06g265950v5, CHLRE_06g278125v5, CHLRE_06g299300v5, CHLRE_09g386700v5, CHLRE_09g392282v5, CHLRE_09g394065v5, CHLRE_09g403800v5,
CHLRE_10g427750v5, CHLRE_10g456350v5, CHLRE_11g467576v5, CHLRE_11g476050v5, CHLRE_12g484250v5, CHLRE_12g506000v5, CHLRE_12g520950v5, CHLRE_12g522550v5, CHLRE_12g536550v5, CHLRE_12g542250v5, CHLRE_12g549550v5, CHLRE_12g555950v5, CHLRE_13g568450v5, CHLRE_13g602400v5, CHLRE_14g610000v5, CHLRE_14g624950v5, CHLRE_14g627576v5, CHLRE_16g656700v5, CHLRE_16g672497v5, CHLRE_16g685450v5, CHLRE_17g717750v5, CHLRE_17g720500v5, CHLRE_17g730950v5, CHLRE_17g741200v5

Microfilament network (14):
- CHLRE_16g648100v5 (uncharacterized protein)
- CHLRE_06g304100v5 (uncharacterized protein)
- CHLRE_10g430501v5 (uncharacterized protein)
- CHLRE_06g260800v5 (uncharacterized protein)
- CHLRE_16g687500v5 (uncharacterized protein)
- CHLRE_10g427250v5 (uncharacterized protein)
- CHLRE_16g676050v5 (uncharacterized protein)
- CHLRE_09g397950v5 (uncharacterized protein)
- CHLRE_07g339050v5 (uncharacterized protein)
- CHLRE_13g603700v5 (uncharacterized protein)
- CHLRE_17g747197v5 (uncharacterized protein)
- CHLRE_16g658650v5 (uncharacterized protein)
- CHLRE_03g176833v5 (uncharacterized protein)
- CHLRE_12g555550v5 (uncharacterized protein)

Actin and tubulin folding (23):
CHLRE_16g670800v5 CHLRE_03g200150v5 CHLRE_12g490250v5 CHLRE_12g502750v5 CHLRE_03g205750v5 CHLRE_12g523150v5 CHLRE_09g405400v5 CHLRE_10g439100v5 CHLRE_07g342250v5 CHLRE_10g443250v5 CHLRE_15g636300v5 CHLRE_01g026550v5 CHLRE_06g293250v5 CHLRE_01g005550v5 CHLRE_09g416750v5 CHLRE_06g261650v5 CHLRE_02g095113v5 CHLRE_09g397200v5 CHLRE_03g156750v5 CHLRE_04g218250v5 CHLRE_03g168450v5 CHLRE_05g234639v5 CHLRE_16g671750v5

Nuclear dynamics (1):
CHLRE_12g517300v5

Endoplasmic membrane interface (1):
CHLRE_03g196900v5

MapMan bin: Cytoskeleton organisation
Identifier: 20
Child terms with annotated genes: Cytoskeleton organisation > microtubular network (49); Cytoskeleton organisation > microfilament network (14); Cytoskeleton organisation > actin and tubulin folding (23); Cytoskeleton organisation > nuclear dynamics (1); Cytoskeleton organisation > endoplasmic reticulum-cytoskeleton-plasma membrane interface (1)
